Pathway: D-Amino acid metabolism - Alicyclobacillus fastidiosus
KEGG pathway afas00470
Organism: Alicyclobacillus fastidiosus (Prokaryotes > Bacteria > Bacilli > Alicyclobacillus)
Projected from a reference pathway through KEGG orthologs, so not all of it need apply to this organism.
Class: Metabolism > Metabolism of other amino acids

## Reactions
  1-Pyrroline-4-hydroxy-2-carboxylate => 2,5-Dioxopentanoate. 1-Pyrroline-4-hydroxy-2-carboxylate + H2O <=> 2,5-Dioxopentanoate + Ammonia (R02280, EC 3.5.4.22). Catalysed by 1-pyrroline-4-hydroxy-2-carboxylate deaminase: NZD89_19470.
  D-Ornithine <=> 5-Amino-2-oxopentanoic acid. D-Ornithine + 2-Oxo acid <=> 5-Amino-2-oxopentanoic acid + D-Amino acid (R02459, EC 2.6.1.21). Catalysed by D-alanine transaminase: NZD89_21260.
  D-Arginine <=> 5-Guanidino-2-oxopentanoate. D-Arginine + 2-Oxo acid <=> 5-Guanidino-2-oxopentanoate + D-Amino acid (R02924, EC 2.6.1.21). Catalysed by D-alanine transaminase: NZD89_21260.
  D-Alanine <=> Pyruvate. D-Alanine + 2-Oxoglutarate <=> Pyruvate + D-Glutamate (R01148, EC 2.6.1.21). Catalysed by D-alanine transaminase: NZD89_21260.
  D-Alanine => D-Alanyl-D-alanine. ATP + 2 D-Alanine <=> ADP + Orthophosphate + D-Alanyl-D-alanine (R01150, EC 6.3.2.4). Catalysed by D-alanine-D-alanine ligase: NZD89_14840.
  D-Alanine <=> Pyruvate. D-Amino acid + Pyruvate <=> 2-Oxo acid + D-Alanine (R01344, EC 2.6.1.21). Catalysed by D-alanine transaminase: NZD89_21260.
  D-Glutamine => D-Glutamate. D-Glutamine + H2O <=> D-Glutamate + Ammonia (R01579, EC 3.5.1.2). Catalysed by phosphoribosylformylglycinamidine synthase subunit PurQ / glutaminase: purQ (NZD89_26080).
  D-Glutamate => UDP-N-acetylmuramoyl-L-alanyl-D-glutamate. ATP + UDP-N-acetylmuramoyl-L-alanine + D-Glutamate <=> ADP + Orthophosphate + UDP-N-acetylmuramoyl-L-alanyl-D-glutamate (R02783, EC 6.3.2.9). Catalysed by UDP-N-acetylmuramoylalanine--D-glutamate ligase: murD (NZD89_19170).
  L-Glutamate <=> D-Glutamate (R00260, EC 5.1.1.3). Catalysed by glutamate racemase: murI (NZD89_13075).
  D-Phenylalanine <=> Phenylpyruvate. D-Phenylalanine + 2-Oxoglutarate <=> Phenylpyruvate + D-Glutamate (R01582, EC 2.6.1.21). Catalysed by D-alanine transaminase: NZD89_21260.
  D-Cysteine => Pyruvate. D-Cysteine + H2O <=> Hydrogen sulfide + Ammonia + Pyruvate (R01874, EC 4.4.1.15). Catalysed by D-cysteine desulfhydrase: NZD89_02815.
  L-Proline <=> D-Proline (R01255, EC 5.1.1.4). Catalysed by proline racemase: NZD89_19485, NZD89_19490.
  LL-2,6-Diaminoheptanedioate <=> meso-2,6-Diaminoheptanedioate (R02735, EC 5.1.1.7). Catalysed by diaminopimelate epimerase: dapF (NZD89_11845).
  D-Lysine => 6-Amino-2-oxohexanoate. D-Lysine + 2-Oxo acid <=> 6-Amino-2-oxohexanoate + D-Amino acid (R02851, EC 2.6.1.21). Catalysed by D-alanine transaminase: NZD89_21260.
